Pathway: ribose 5-phosphate isomerase deficiency pathway
Species: Pan paniscus
Database: Rat Genome Database Pathway Ontology annotations
Description: A disorder due to alteration in the pentose phosphate metabolic pathway.
Identifier: PW:0001704
Parent terms: is a inborn error of carbohydrate metabolism pathway
Evidence codes: ISO sequence orthology

Genes annotated directly: ISO from SMPDB (14):
LOC100995352, FBP1, GPI, RPE, PGM1, DERA, TALDO1, PFKL, PGLS, RBKS, RPIA, PRPS1L1, G6PD, TKT
